Protein homeostasis > protein quality control > plastidial Hsp70 chaperone system > co-chaperone (Hsp40)
Setaria viridis, MapMan bin assignment (PLAZA 5.0)

Identifier: 19.1.4.2
Parent bin: Protein homeostasis > protein quality control > plastidial Hsp70 chaperone system

Genes assigned to this bin (3):
- LOC117841444 (uncharacterized LOC117841444)
- LOC117860953 (chaperone protein dnaJ A7A, chloroplastic)
- LOC117840350 (uncharacterized LOC117840350)
